Gut microbiome atlas model msp_0435: Cysteine and methionine metabolism
Organism: unclassified Oscillibacter (metagenomic species pangenome msp_0435)
27 reactions.
The model file names no subsystems; reactions are grouped by the subsystem or pathway that their identifiers have in BiGG, VMH, KEGG or MetaCyc, so a group may be only a fragment of its pathway.

- H2O + S-Adenosyl-homocysteine <=> Adenine + S-Ribosylhomocysteine in the cytosol. S-Adenosyl-L-homocysteine homocysteinylribohydrolase (EC 3.2.2.9), no gene assigned.
- H2O + 5-Methylthioadenosine <=> Adenine + 5-Methylthio-D-ribose in the cytosol. Methylthioadenosine methylthioribohydrolase (EC 3.2.2.16, 3.2.2.9), no gene assigned.
- ATP + 5-Methylthio-D-ribose => ADP + methylthioribose-1-phosphate in the cytosol. ATP:S5-methyl-5-thio-D-ribose 1-phosphotransferase (EC 2.7.1.100), no gene assigned.
- methylthioribose-1-phosphate <=> methylthioribulose-1-phosphate in the cytosol. 5-Methylthio-5-deoxy-D-ribose-1-phosphate ketol-isomerase (EC 5.3.1.23), no gene assigned.
- methylthioribulose-1-phosphate => H2O + 2,3-diketo5-methylthio-1-phosphopentane in the cytosol. S-Methyl-5-thio-D-ribulose-1-phosphate hydro-lyase (EC 4.2.1.109), no gene assigned.
- Acetyl-CoA + L-Serine => CoA + O-Acetyl-L-serine in the cytosol. serine O-acetyltransferase (EC 2.3.1.30), no gene assigned.
- H2S + O-Acetyl-L-serine => Acetate + H+ + L-Cysteine in the cytosol. O3-Acetyl-L-serine acetate-lyase (adding hydrogen sulfide) (EC 2.5.1.47, 2.5.1.65, 4.2.99.8), no gene assigned.
- L-Cysteine + O-Acetyl-L-homoserine <=> Acetate + Cystathionine in the cytosol. O-Acetyl-L-homoserine succinate-lyase (adding cysteine) (EC 2.5.1.49, 4.2.99.9), no gene assigned.
- H2O + L-Cysteine => NH3 + Pyruvate + H2S in the cytosol. L-Cysteine L-homocysteine-lyase (deaminating) (EC 4.1.99.1, 4.4.1.1, 4.4.1.8), no gene assigned.
- H2O + L-Cystine <=> NH3 + Pyruvate + Thiocysteine in the cytosol. L-Cystine Lysteine-lyase (deaminating) (EC 4.4.1.1, 4.4.1.8), no gene assigned.
- H2S + O-Acetyl-L-homoserine => Acetate + H+ + Homocysteine in the cytosol. O-Acetyl-L-homoserine acetate-lyase (adding methanethiol) (EC 2.5.1.49, 4.2.99.8, 4.2.99.10), no gene assigned.
- H2S + O-Succinyl-L-homoserine => Succinate + H+ + Homocysteine in the cytosol. O-Succinyl-L-homoserine succinate-lyase (adding cysteine) (EC 2.5.1.48, 4.2.99.9, 2.5.1.-), no gene assigned.
- O2 + L-Cysteine => H+ + 3-Sulfinoalanine in the cytosol. L-Cysteine:oxygen oxidoreductase (EC 1.13.11.20), no gene assigned.
- 2-Oxoglutarate + L-Cysteine <=> L-Glutamate + Mercaptopyruvate in the cytosol. L-Cysteine:2-oxoglutarate aminotransferase (EC 2.6.1.3, 2.6.1.1), no gene assigned.
- 2-Oxoglutarate + L-Cysteate <=> L-Glutamate + 3-Sulfopyruvate in the cytosol. L-Cysteate:2-oxoglutarate aminotransferase (EC 2.6.1.1), no gene assigned.
- L-Glutamate + 3-Sulfinopyruvate => 2-Oxoglutarate + 3-Sulfinoalanine in the cytosol. 3-Sulfino-L-alanine:2-oxoglutarate aminotransferase (EC 2.6.1.1), no gene assigned.
- L-Glutamate + 4-methylthio 2-oxobutyrate <=> 2-Oxoglutarate + L-Methionine in the cytosol. 2-keto-4-methylthiobutyrate transamination (EC 2.6.1.5, 2.6.1.57), no gene assigned.
- H2O + ATP + L-Methionine <=> Phosphate + PPi + S-Adenosyl-L-methionine in the cytosol. ATP:L-methione S-adenosyltransferase (EC 2.5.1.6), no gene assigned.
- S-Adenosyl-L-methionine + H+ => CO2 + S-Adenosylmethioninamine in the cytosol. S-Adenosyl-L-methionine carboxy-lyase (EC 4.1.1.50), no gene assigned.
- Putrescine + S-Adenosylmethioninamine => H+ + 5-Methylthioadenosine + Spermidine in the cytosol. S-Adenosylmethioninamine:putrescine 3-aminopropyltransferase (EC 2.5.1.16), no gene assigned.
- H2O + L-Methionine <=> NH3 + 2-Oxobutyrate + MTTL in the cytosol. L-Methionine methanethiol-lyase (deaminating) (EC 4.4.1.11), no gene assigned.
- NADH + H+ + 3-Sulfopyruvate => NAD + (S)-3-Sulfolactate in the cytosol. (R)-2-Hydroxyacid:NAD+ oxidoreductase (EC 1.1.1.272), no gene assigned.
- NADH + H+ + 3-Sulfopyruvate => NAD + (2R)-3-Sulfolactate in the cytosol. (R)-2-hydroxyacid:NAD+ oxidoreductase (EC 1.1.1.272), no gene assigned.
- L-Serine <=> H2O + Dehydroalanine in the cytosol. L-Serine hydro-lyase (deaminating) (EC 4.3.1.17), no gene assigned.
- H2O + O-Succinyl-L-homoserine => NH3 + Succinate + H+ + 2-Oxobutyrate in the cytosol. O-Succinyl-L-homoserine succinate-lyase (adding cysteine) (EC 2.5.1.48, 4.2.99.9), no gene assigned.
- H2S2O3 + O-Acetyl-L-homoserine + trdrd => Acetate + Sulfite + Homocysteine + trdox in the cytosol. O-Acetyl-L-homoserine acetate-lyase (adding methanethiol) (EC 2.5.1.49), no gene assigned.
- H2O + L-Cysteate => NH3 + Pyruvate + Sulfite in the cytosol. L-cysteate bisulfite-lyase (deaminating) (EC 4.4.1.25), no gene assigned.